Gut microbiome atlas model msp_0531: Porphyrin and chlorophyll metabolism
Organism: unclassified Muribaculaceae (metagenomic species pangenome msp_0531)
15 reactions.
The model file names no subsystems; reactions are grouped by the subsystem or pathway that their identifiers have in BiGG, VMH, KEGG or MetaCyc, so a group may be only a fragment of its pathway.

- 2 5-Aminolevulinate → 2 H2O + H+ + Porphobilinogen in the cytosol. 5-Aminolevulinate hydro-lyase(adding 5-aminolevulinate and (EC 4.2.1.24), no gene assigned.
- H2O + 4 Porphobilinogen → 4 NH3 + Hydroxymethylbilane in the cytosol. Porphobilinogen ammonia-lyase (polymerizing) (EC 2.5.1.61, 4.3.1.8), no gene assigned.
- Hydroxymethylbilane ⇌ H2O + UroporphyrinogenIII in the cytosol. Hydroxymethylbilane hydro-lyase(cyclizing) (EC 4.2.1.75), no gene assigned.
- 4 H+ + UroporphyrinogenIII ⇌ 4 CO2 + CoproporphyrinogenIII in the cytosol. Uroporphyrinogen-III carboxy-lyase (EC 4.1.1.37), no gene assigned.
- Protoporphyrin + Fe2+ → Heme + 2 H+ in the cytosol. Protoporphyrin ferro-lyase (EC 4.99.1.1), no gene assigned.
- 5-Aminolevulinate ⇌ L-Glutamate1-semialdehyde in the cytosol. (S)-4-Amino-5-oxopentanoate 4,5-aminomutase (EC 5.4.3.8), no gene assigned.
- NADPH + H+ + L-Glutamyl-tRNA-Glu ⇌ NADP + L-Glutamate1-semialdehyde + tRNA-Glu in the cytosol. L-glutamate-semialdehyde: NADP+ (EC 1.2.1.70), no gene assigned.
- ATP + L-Glutamate + H+ + tRNA-Glu → PPi + AMP + L-Glutamyl-tRNA-Glu in the cytosol. L-Glutamate:tRNA(Glu) ligase (AMP-forming) (EC 6.1.1.17, 6.1.1.24), no gene assigned.
- Nicotinate ribonucleotide + Dimethylbenzimidazole ⇌ H+ + Niacin + alpha-Ribazole 5'-phosphate in the cytosol. Nicotinate-nucleotide:dimethylbenzimidazole (EC 2.4.2.21), no gene assigned.
- 4 H+ + UroporphyrinogenI ⇌ 4 CO2 + CoproporphyrinogenI in the cytosol. Uroporphyrinogen I carboxy-lyase (EC 4.1.1.37), no gene assigned.
- alpha-Ribazole + Adenosylcobinamide-GDP ⇌ GMP + Calomide in the cytosol. Adenosylcobalamin 5'-phosphate synthase (EC 2.7.8.26), no gene assigned.
- ATP + Cbl ⇌ Calomide + Triphosphate in the cytosol. cob(I)alamin adenosyltransferase (EC 2.5.1.17), no gene assigned.
- Triphosphate + Adenosyl cobyrinate diamide → ATP + Cob(I)yrinate diamide in the cytosol. ATP:cob(I)yrinic acid-a,c-diamide Cobeta-adenosyltransferase (EC 2.5.1.17), no gene assigned.
- Triphosphate + Adenosyl cobinamide → ATP + Cobinamide in the cytosol. ATP:cobinamide Cobeta-adenosyltransferase (EC 2.5.1.17), no gene assigned.
- 4 H2O + 4 ATP + 4 L-Glutamine + Adenosyl cobyrinate diamide ⇌ 4 ADP + 4 Phosphate + 4 L-Glutamate + 4 H+ + Adenosylcobyric acid in the cytosol. adenosylcobyric acid synthase (glutamine-hydrolysing) (EC 6.3.5.10), no gene assigned.